Organism: Zea mays Ki3
Source: MaizeGDB_E2P2_Ki3 E2P2 pathway table (computationally predicted pathway/genome database)

Reactions in order:
1. gibberellin A4 + 2-oxoglutarate + dioxygen => gibberellin A34 + succinate + CO2 (EC 1.14.11)
   no enzyme is linked to this step in the database
2. gibberellin A34 + 2-oxoglutarate + dioxygen => H+ + gibberellin A34-catabolite + succinate + CO2 + H2O (EC 1.14.11)
   no enzyme is linked to this step in the database
3. gibberellin A9 + 2-oxoglutarate + dioxygen => gibberellin A51 + succinate + CO2 (EC 1.14.11)
   no enzyme is linked to this step in the database
4. gibberellin A51 + 2-oxoglutarate + dioxygen => H+ + gibberellin A51-catabolite + succinate + CO2 + H2O (EC 1.14.11)
   no enzyme is linked to this step in the database
5. gibberellin A20 + 2-oxoglutarate + dioxygen => gibberellin A29 + succinate + CO2 (EC 1.14.11)
   no enzyme is linked to this step in the database
6. gibberellin A29 + 2-oxoglutarate + dioxygen => H+ + gibberellin A29-catabolite + succinate + CO2 + H2O (EC 1.14.11)
   no enzyme is linked to this step in the database
7. gibberellin A1 + 2-oxoglutarate + dioxygen => gibberellin A8 + succinate + CO2 (EC 1.14.11.13)
   enzyme: gibberellin 2beta-dioxygenase, encoded by Zm00029ab078670, Zm00029ab123420, Zm00029ab135460, Zm00029ab158090, Zm00029ab258010, Zm00029ab282750, Zm00029ab296120, Zm00029ab297680, Zm00029ab306750, Zm00029ab309680, Zm00029ab353320, Zm00029ab386650, Zm00029ab430780
8. gibberellin A8 + 2-oxoglutarate + dioxygen => H+ + gibberellin A8-catabolite + succinate + CO2 + H2O (EC 1.14.11)
   no enzyme is linked to this step in the database
9. 2 H+ + gibberellin A44 (closed lactone form) + 2-oxoglutarate + dioxygen => gibberellin A98 + succinate + CO2 (EC 1.14.11)
   no enzyme is linked to this step in the database
10. gibberellin A53 + 2-oxoglutarate + dioxygen => gibberellin A97 + succinate + CO2 (EC 1.14.11)
   no enzyme is linked to this step in the database
11. gibberellin A12 + 2-oxoglutarate + dioxygen => gibberellin A110 + succinate + CO2 (EC 1.14.11)
   no enzyme is linked to this step in the database

Genes (13): Zm00029ab078670, Zm00029ab123420, Zm00029ab135460, Zm00029ab158090, Zm00029ab258010, Zm00029ab282750, Zm00029ab296120, Zm00029ab297680, Zm00029ab306750, Zm00029ab309680, Zm00029ab353320, Zm00029ab386650, Zm00029ab430780

This is the pathway gibberellin inactivation I (2β-hydroxylation)

Identifier: PWY-102
Synonyms: gibberellin 2β-hydroxylation
Pathway class: Gibberellin Degradation; Gibberellin Inactivation; Metabolic Clusters
Evidence in the reference record: experimental
References: PMID 10200325

Summary (from the reference record of this pathway):
General information: At the time of this review, over 130 fully characterized gibberellins (starting with GA1 [PMID 5638147]) have been identified in more than a hundred vascular plant species, seven bacteria and seven fungi [PMID 11986764]. Of these gibberellins only a few have biological activity. Many of the GAs identified early in the history of the discovery of these hormones are the ones which possess the highest biological activity. These include GA1, GA3, GA4, GA5, GA6 and GA7. GA1 is the most active GA for stem elongation in Zea mays and Pisum sativum, while GA4 is the most active GA in Cucurbitaceae and in Arabidopsis thaliana. GA3 (gibberellic acid), on the other hand, has been identified in more than 40 plants and is the major GA in the fungus Gibberella fujikuroi. GA3 is used commercially to promote seed germination, stem elongation and fruit growth. In Lolium, GA5 and GA6 have been shown to enhance flowering, whilst GA1 and GA4 enhanced stem elongation [PMID 12475622]. Gibberellins are diterpenes which, in higher plants, are synthesized in the plastids from glyceraldehyde-3-phosphate and pyruvate via the isopentenyl diphosphate (IPP). They all have either 19 or 20 carbon units grouped into either four or five ring systems (see C20 skeleton and C19 skeleton, respectively). The fifth ring is a lactone ring. GAs containing a tetracyclic ent-gibberellane structure (C20 skeleton) are called C20-GAs, whereas GAs containing a pentacyclic 20-nor-ent-gibberellane structure (C19 skeleton) are called C19-GAs. C20-GAs do not usually have biological activity but can be metabolized to active C19-GAs (note that not all C19-GAs are bioactive). Gibberellins are believed to be synthesized in young tissues of the shoot and also the developing seed. It is uncertain whether young root tissues also produce gibberellins. There is also some evidence that leaves may be the source of some biosynthesis. Active gibberellins show many physiological effects, each depending on the type of gibberellin present as well as the species of plant. Some of the physiological processes stimulated by gibberellins are: i) stimulation of stem elongation by stimulating cell division and elongation, ii) stimulation of bolting/flowering in response to long days, iii) interruption of seed dormancy in plants requiring stratification or light to induce germination, iv) stimulation of enzyme production (α-amylases) in germinating cereal grains for mobilization of seed reserves, v) induction of maleness in dioecious flowers (sex expression), vi) parthenocarpic (seedless) fruit development, and vii) delay of senescence in leaves and citrus fruits. Certain commercial chemicals which are used to stunt growth do so in part because they block the synthesis of gibberellins. Some of these chemicals are phosphon D, amo-1618, cycocel, ancymidol and paclobutrazol (more inhibitors of GA biosynthesis can be found in ). During active growth, the plant will maintain gibberellin homeostasis by metabolizing most gibberellins by rapid hydroxylation to inactive conjugates. Active gibberellin A3 is degraded much slower which helps to explain the symptoms observed in the disease bakanae caused by the rice pathogen Gibberella fujikuroi. This pathogen produces large amounts of GA3 which it secretes. Inactive conjugates might be stored or translocated via the phloem and xylem before their release (activation) at the proper time and in the proper tissue. This pathway and its enzymes: The irreversible deactivation of GAs is achieved by 2β-hydroxylation of the active form. This reaction is performed by dioxygenases known as gibberellin 2-oxidases (GA 2-oxidases) which are essential for effective regulation of GA concentration in planta. In some tissues such as the cotyledons and the testae of some developing seeds, 2β-hydroxylation is pushed further to form a ketone, hence giving rise to compounds known as 'GA-catabolites'. These catabolites appear as dicarboxylic acids with an open lactone ring. It has however been postulated that this open form might be artefactual and the result of the analytical procedure. Study of recombinant GA 2-oxidases expressed in E.coli showed that ketone formation is relatively inefficient and only occurs when the enzymes is present at high concentrations. Deactivation of gibberellins by 2β-hydroxylation is not observed in Gibberella fujikuroi.
